(R)-pantothenate biosynthesis in Lachancea quebecensis

Class: Cofactor biosynthesis. Proteins placed by automatic annotation (unreviewed entries).

Sub-pathway: (R)-pantoate from 3-methyl-2-oxobutanoate
Step 1 of 2: 3-methyl-2-oxobutanoate hydroxymethyltransferase (EC 2.1.2.11). Genes: LAQU0_S12e03488g (A0A0P1KX67)
  (6R)-5,10-methylene-5,6,7,8-tetrahydrofolate + 3-methyl-2-oxobutanoate + H2O = 2-dehydropantoate + (6S)-5,6,7,8-tetrahydrofolate [RHEA:11824]

Sub-pathway: (R)-pantothenate from (R)-pantoate and beta-alanine
Step 1 of 1: pantoate--beta-alanine ligase (AMP-forming) (EC 6.3.2.1). Genes: LAQU0_S19e00760g (A0A0P1KZA3)
  (R)-pantoate + beta-alanine + ATP = (R)-pantothenate + AMP + diphosphate + H(+) [RHEA:10912]
